Organism: Streptosporangium canum. Proteins placed by automatic annotation (unreviewed entries).

Member: thymidylate synthase (FAD) (EC 2.1.1.148). Genes: thyX (SAMN05216275_13422, A0A1I4C237)
  dUMP + (6R)-5,10-methylene-5,6,7,8-tetrahydrofolate + NADPH + H(+) = dTMP + (6S)-5,6,7,8-tetrahydrofolate + NADP(+) [RHEA:29043]

Pathway: dTTP biosynthesis (pyrimidine metabolism) in Streptosporangium canum.
